Organism: Solanum lycopersicum

Receptors in cell-cell communication lists:
- K4B081: listed by PlantPhoneDB; from orthologs

Ligand: K4BBM6